Pathway: Alanine, aspartate and glutamate metabolism - Puma concolor (puma)
KEGG pathway pcoo00250
Organism: Puma concolor (puma) (Eukaryotes > Animals > Mammals > Carnivora)
The steps and any description are KEGG's general ones. This genome's genes are matched to them by orthology.
Class: Metabolism > Amino acid metabolism

GABA (gamma-Aminobutyrate) shunt (module M00027, complete in this genome)
Step 1: L-Glutamate => 4-Aminobutanoate. L-Glutamate <=> 4-Aminobutanoate + CO2 (R00261, EC 4.1.1.15). Catalysed by glutamate decarboxylase: GAD1 (112848567), GAD2 (112867192).
Step 2: 4-Aminobutanoate <=> Succinate semialdehyde. 4-Aminobutanoate + 2-Oxoglutarate <=> Succinate semialdehyde + L-Glutamate (R01648, EC 2.6.1.19). Catalysed by 4-aminobutyrate aminotransferase / (S)-3-amino-2-methylpropionate transaminase: ABAT (112853237).
Step 3: Succinate semialdehyde => Succinate. Succinate semialdehyde + NAD+ + H2O <=> Succinate + NADH + H+ (R00713, EC 1.2.1.24). Catalysed by succinate-semialdehyde dehydrogenase: ALDH5A1 (112853572).

Further reactions
- L-Glutamate <=> Ammonia + 2-Oxoglutarate. L-Glutamate + NAD+ + H2O <=> 2-Oxoglutarate + Ammonia + NADH + H+ (R00243, EC 1.4.1.3). Catalysed by glutamate dehydrogenase (NAD(P)+): GLUD1 (112854269).
- L-Glutamate <=> Ammonia + 2-Oxoglutarate. L-Glutamate + NADP+ + H2O <=> 2-Oxoglutarate + Ammonia + NADPH + H+ (R00248, EC 1.4.1.3). Catalysed by glutamate dehydrogenase (NAD(P)+): GLUD1.
- L-Glutamate => L-Glutamine. ATP + L-Glutamate + Ammonia <=> ADP + Orthophosphate + L-Glutamine (R00253, EC 6.3.1.2). Catalysed by glutamine synthetase: GLUL (112857852).
- L-Glutamine => Ammonia + L-Glutamate. L-Glutamine + H2O <=> L-Glutamate + Ammonia (R00256, EC 3.5.1.2, 6.3.5.5). Catalysed by glutaminase: GLS2 (112863546), GLS (112866552); carbamoyl-phosphate synthase / aspartate carbamoyltransferase / dihydroorotase: CAD (112864353).
- Ammonia => Carbamoyl phosphate. 2 ATP + Ammonia + CO2 + H2O <=> 2 ADP + Orthophosphate + Carbamoyl phosphate (R00149, EC 6.3.4.16). Catalysed by carbamoyl-phosphate synthase (ammonia): CPS1 (112866839).
- L-Glutamine => Carbamoyl phosphate. 2 ATP + L-Glutamine + HCO3- + H2O <=> 2 ADP + Orthophosphate + L-Glutamate + Carbamoyl phosphate (R00575, EC 6.3.5.5). Catalysed by carbamoyl-phosphate synthase / aspartate carbamoyltransferase / dihydroorotase: CAD.
- 2-Oxoglutaramate => 2-Oxoglutarate. 2-Oxoglutaramate + H2O <=> 2-Oxoglutarate + Ammonia (R00269, EC 3.5.1.3). Catalysed by omega-amidase: NIT2 (112850181).
- L-Glutamine => D-Glucosamine 6-phosphate. L-Glutamine + D-Fructose 6-phosphate <=> L-Glutamate + D-Glucosamine 6-phosphate (R00768, EC 2.6.1.16). Catalysed by glutamine---fructose-6-phosphate transaminase (isomerizing): GFPT2 (112860715), GFPT1 (112869665).
- L-Glutamine => 5-Phosphoribosylamine. 5-Phosphoribosylamine + Diphosphate + L-Glutamate <=> L-Glutamine + 5-Phospho-alpha-D-ribose 1-diphosphate + H2O (R01072, EC 2.4.2.14). Catalysed by amidophosphoribosyltransferase: PPAT (112858473).
- (S)-1-Pyrroline-5-carboxylate <=> L-Glutamate. (S)-1-Pyrroline-5-carboxylate + NAD+ + 2 H2O <=> L-Glutamate + NADH + H+ (R00707, EC 1.2.1.88). Catalysed by 1-pyrroline-5-carboxylate dehydrogenase: ALDH4A1 (112862051).
- (S)-1-Pyrroline-5-carboxylate <=> L-Glutamate. (S)-1-Pyrroline-5-carboxylate + NADP+ + 2 H2O <=> L-Glutamate + NADPH + H+ (R00708, EC 1.2.1.88). Catalysed by 1-pyrroline-5-carboxylate dehydrogenase: ALDH4A1.
- Citrate => beta-Citryl-L-glutamate. ATP + Citrate + L-Glutamate <=> ADP + Orthophosphate + beta-Citryl-L-glutamate (R10677, EC 6.3.1.17). Catalysed by beta-citrylglutamate/N-acetylaspartylglutamate synthase: RIMKLB (112867654).
- L-Alanine <=> Pyruvate. L-Alanine + 2-Oxoglutarate <=> Pyruvate + L-Glutamate (R00258, EC 2.6.1.2). Catalysed by alanine transaminase: GPT2 (112857377), GPT (112859659).
- L-Alanine => Pyruvate. L-Alanine + Glyoxylate <=> Pyruvate + Glycine (R00369, EC 2.6.1.44). Catalysed by alanine-glyoxylate transaminase / (R)-3-amino-2-methylpropionate-pyruvate transaminase: AGXT2 (112860450); alanine-glyoxylate transaminase / serine-glyoxylate transaminase / serine-pyruvate transaminase: AGXT (112867705).
- 2-Oxosuccinamate => Oxaloacetate. 2-Oxosuccinamate + H2O <=> Oxaloacetate + Ammonia (R00348, EC 3.5.1.3). Catalysed by omega-amidase: NIT2.
- L-Aspartate <=> Oxaloacetate. L-Aspartate + 2-Oxoglutarate <=> Oxaloacetate + L-Glutamate (R00355, EC 2.6.1.1). Catalysed by aspartate aminotransferase, cytoplasmic: GOT1 (112854250), GOT1L1 (112858628); aspartate aminotransferase, mitochondrial: GOT2 (112857593).
- L-Aspartate => Oxaloacetate. L-Aspartate + H2O + Oxygen <=> Oxaloacetate + Ammonia + Hydrogen peroxide (R00357, EC 1.4.3.2). Catalysed by L-amino-acid oxidase: IL4I1 (112850818), 112863418.
- D-Aspartate => Oxaloacetate. D-Aspartate + H2O + Oxygen <=> Oxaloacetate + Ammonia + Hydrogen peroxide (R00359, EC 1.4.3.1). Catalysed by D-aspartate oxidase: DDO (112862506).
- L-Asparagine => L-Aspartate. L-Asparagine + H2O <=> L-Aspartate + Ammonia (R00485, EC 3.5.1.1). Catalysed by L-asparaginase / beta-aspartyl-peptidase: ASRGL1 (112852133).
- N-Acetyl-L-aspartate => L-Aspartate. N-Acetyl-L-aspartate + H2O <=> Acetate + L-Aspartate (R00488, EC 3.5.1.15). Catalysed by aspartoacylase: ASPA (112854102).
- L-Aspartate <=> L-Asparagine. ATP + L-Aspartate + L-Glutamine + H2O <=> AMP + Diphosphate + L-Asparagine + L-Glutamate (R00578, EC 6.3.5.4). Catalysed by asparagine synthase (glutamine-hydrolysing): ASNS (112866592).
- L-Aspartate => N6-(1,2-Dicarboxyethyl)-AMP. GTP + IMP + L-Aspartate <=> GDP + Orthophosphate + N6-(1,2-Dicarboxyethyl)-AMP (R01135, EC 6.3.4.4). Catalysed by adenylosuccinate synthase: ADSS1 (112855911), ADSS2 (112863200).
- N6-(1,2-Dicarboxyethyl)-AMP => Fumarate. N6-(1,2-Dicarboxyethyl)-AMP <=> Fumarate + AMP (R01083, EC 4.3.2.2). Catalysed by adenylosuccinate lyase: ADSL (112863922).
- L-Aspartate => N-Carbamoyl-L-aspartate. Carbamoyl phosphate + L-Aspartate <=> Orthophosphate + N-Carbamoyl-L-aspartate (R01397, EC 2.1.3.2). Catalysed by carbamoyl-phosphate synthase / aspartate carbamoyltransferase / dihydroorotase: CAD.
- L-Aspartate => N-(L-Arginino)succinate. ATP + L-Citrulline + L-Aspartate <=> AMP + Diphosphate + N-(L-Arginino)succinate (R01954, EC 6.3.4.5). Catalysed by argininosuccinate synthase: ASS1 (112849856).
- N-(L-Arginino)succinate => Fumarate. N-(L-Arginino)succinate <=> Fumarate + L-Arginine (R01086, EC 4.3.2.1). Catalysed by argininosuccinate lyase: ASL (112860058).
- N-Acetyl-L-aspartate => N-Acetylaspartylglutamate. ATP + N-Acetyl-L-aspartate + L-Glutamate <=> ADP + Orthophosphate + N-Acetylaspartylglutamate (R10678, EC 6.3.2.41, 6.3.2.42). Catalysed by beta-citrylglutamate/N-acetylaspartylglutamate synthase: RIMKLB; N-acetylaspartylglutamate/N-acetylaspartylglutamylglutamate synthase: RIMKLA (112863341).
- N-Acetylaspartylglutamate => N-Acetyl-L-aspartate. N-Acetylaspartylglutamate + H2O <=> N-Acetyl-L-aspartate + L-Glutamate (R10687, EC 3.4.17.21). Catalysed by glutamate carboxypeptidase II (folate hydrolase 1): FOLH1B (112864913).
- N-Acetylaspartylglutamate => N-Acetylaspartylglutamylglutamate. ATP + N-Acetylaspartylglutamate + L-Glutamate <=> ADP + Orthophosphate + N-Acetylaspartylglutamylglutamate (R10693, EC 6.3.2.42). Catalysed by N-acetylaspartylglutamate/N-acetylaspartylglutamylglutamate synthase: RIMKLA.
- N-Acetylaspartylglutamylglutamate => N-Acetylaspartylglutamate. N-Acetylaspartylglutamylglutamate + H2O <=> N-Acetylaspartylglutamate + L-Glutamate (R10688, EC 3.4.17.21). Catalysed by glutamate carboxypeptidase II (folate hydrolase 1): FOLH1B.

Modules complete in this genome
- GABA (gamma-Aminobutyrate) shunt (M00027)
